Organism: Mycolicibacterium sarraceniae. Proteins placed by automatic annotation (unreviewed entries).

Sub-pathway: D-fructose 6-phosphate from N-acetylneuraminate
Step 5 of 5: glucosamine-6-phosphate deaminase (EC 3.5.99.6). Genes: nagB_1 (MSAR_14430, A0A7I7SMU9)
  alpha-D-glucosamine 6-phosphate + H2O = beta-D-fructose 6-phosphate + NH4(+) [RHEA:12172]

Pathway: N-acetylneuraminate degradation (amino-sugar metabolism) in Mycolicibacterium sarraceniae.
